Pathway: Lysine degradation - Thermobaculum terrenum
KEGG pathway ttr00310
Organism: Thermobaculum terrenum (Prokaryotes > Bacteria > Chloroflexota > Thermobaculum)
Derived from the reference map by orthology, which does not show that the pathway is active here.
Class: Metabolism > Amino acid metabolism

## Reactions
- (S)-2-Hydroxyglutarate => 2-Oxoglutarate. (S)-2-Hydroxyglutarate + Quinone <=> 2-Oxoglutarate + Hydroquinone (R12217, EC 1.1.5.13). Catalysed by (S)-2-hydroxyglutarate dehydrogenase: Tter_2365.
- Acetoacetyl-CoA => Acetyl-CoA. 2 Acetyl-CoA <=> CoA + Acetoacetyl-CoA (R00238, EC 2.3.1.9). Catalysed by acetyl-CoA C-acetyltransferase: Tter_0363.
- [Dihydrolipoyllysine-residue succinyltransferase] S-glutaryldihydrolipoyllysine => Glutaryl-CoA. Glutaryl-CoA + Enzyme N6-(dihydrolipoyl)lysine <=> CoA + [Dihydrolipoyllysine-residue succinyltransferase] S-glutaryldihydrolipoyllysine (R02571, EC 2.3.1.61). Catalysed by 2-oxoglutarate dehydrogenase E2 component (dihydrolipoamide succinyltransferase): Tter_0332.
- Enzyme N6-(dihydrolipoyl)lysine => Enzyme N6-(lipoyl)lysine. Enzyme N6-(dihydrolipoyl)lysine + NAD+ <=> Enzyme N6-(lipoyl)lysine + NADH + H+ (R07618, EC 1.8.1.4). Catalysed by dihydrolipoyl dehydrogenase: Tter_1451.
